Gut microbiome atlas model msp_0269: One carbon pool by folate
Organism: unclassified Clostridiales 5 (metagenomic species pangenome msp_0269)
17 reactions.
The model file names no subsystems; reactions are grouped by the subsystem or pathway that their identifiers have in BiGG, VMH, KEGG or MetaCyc, so a group may be only a fragment of its pathway.

- NADH + H+ + Dihydrofolate → NAD + Tetrahydrofolate in the cytosol. 5,6,7,8-Tetrahydrofolate:NAD+ oxidoreductase (EC 1.5.1.3), no gene assigned.
- ATP + Formate + Tetrahydrofolate → ADP + Phosphate + 10-Formyltetrahydrofolate in the cytosol. Formate:tetrahydrofolate ligase (ADP-forming) (EC 3.5.4.9, 6.3.4.3), no gene assigned.
- H2O + 5-10-Methenyltetrahydrofolate ⇌ H+ + 10-Formyltetrahydrofolate in the cytosol. 5,10-Methenyltetrahydrofolate 5-hydrolase(decyclizing) (EC 3.5.4.9, 6.3.4.3), no gene assigned.
- 10-Formyltetrahydrofolate + L-Methionyl-tRNA → H+ + Tetrahydrofolate + N-Formylmethionyl-tRNA in the cytosol. 10-Formyltetrahydrofolate:L-methionyl-tRNA N-formyltransferase (EC 2.1.2.9), no gene assigned.
- 2 NADP + Tetrahydrofolate → 2 NADPH + 2 H+ + Folate in the cytosol. dihydrofolate reductase (EC 1.5.1.3), no gene assigned.
- 2 NAD + Tetrahydrofolate ⇌ 2 NADH + 2 H+ + Folate in the cytosol. 5,6,7,8-Tetrahydrofolate:NAD+ oxidoreductase (EC 1.5.1.3), no gene assigned.
- NADPH + H+ + Dihydrofolate → NADP + Tetrahydrofolate in the cytosol. 5,6,7,8-Tetrahydrofolate:NADP+ oxidoreductase (EC 1.5.1.3), no gene assigned.
- NADP + 5-10-Methylenetetrahydrofolate ⇌ NADPH + 5-10-Methenyltetrahydrofolate in the cytosol. 5,10-methylenetetrahydrofolate:NADP+ oxidoreductase (EC 1.5.1.5), no gene assigned.
- H2O + 5-10-Methenyltetrahydrofolate ⇌ H+ + 5-Formyltetrahydrofolate in the cytosol. S-Aminomethyldihydrolipoylprotein:(6S)-tetrahydrofolate (EC 2.1.2.10), no gene assigned.
- ATP + 5-Formyltetrahydrofolate → ADP + Phosphate + 5-10-Methenyltetrahydrofolate in the cytosol. 5-Formyltetrahydrofolate cyclo-ligase (ADP-forming) (EC 6.3.3.2), no gene assigned.
- H2O + 5-10-Methenyltetrahydrofolate + GAR → 2 H+ + Tetrahydrofolate + N-Formyl-GAR in the cytosol. rxn03005 (EC 2.1.2.2), no gene assigned.
- L-Glutamate + 5-Formyltetrahydrofolate → H+ + Tetrahydrofolate + N-Formyl-L-glutamate in the cytosol. 5-Formyltetrahydrofolate:L-glutamate N-formiminotransferase (EC 2.1.2.5), no gene assigned.
- NADPH + H+ + 5-10-Methylenetetrahydrofolate → NADP + 5-Methyltetrahydrofolate in the cytosol. 5-methyltetrahydrofolate:NADP+ oxidoreductase (EC 1.5.1.20, 1.7.99.5), no gene assigned.
- NAD + Dihydrofolate → NADH + H+ + Folate in the cytosol. Dihydrofolate:NAD+ oxidoreductase (EC 1.5.1.3), no gene assigned.
- NADP + Dihydrofolate → NADPH + H+ + Folate in the cytosol. Dihydrofolate:NADP+ oxidoreductase (EC 1.5.1.3), no gene assigned.
- 2 H+ + 5-Formiminotetrahydrofolate → NH3 + 5-10-Methenyltetrahydrofolate in the cytosol. 5-Formiminotetrahydrofolate ammonia-lyase (cyclizing) (EC 4.3.1.4), no gene assigned.
- NADH + H+ + 5-10-Methylenetetrahydrofolate → NAD + 5-Methyltetrahydrofolate in the cytosol. 5-methyltetrahydrofolate:NAD+ oxidoreductase (EC 1.5.1.20), no gene assigned.